Amino acid metabolism > biosynthesis > glutamate family > glutamate-derived amino acids > arginine > ornithine carbamoyltransferase
Quercus lobata, MapMan bin assignment (PLAZA 5.0)

Identifier: 4.1.1.1.2.2
Parent bin: Amino acid metabolism > biosynthesis > glutamate family > glutamate-derived amino acids > arginine

Genes assigned to this bin (1):
- OTC (ornithine carbamoyltransferase)
